RNA biosynthesis > RNA polymerase II-dependent transcription > transcription elongation > TFIIs transcription elongation factor
Panicum hallii, MapMan bin assignment (PLAZA 5.0)

Identifier: 15.3.5.6
Parent bin: RNA biosynthesis > RNA polymerase II-dependent transcription > transcription elongation

Genes assigned to this bin (1):
- Pahal.9G036300
